Organism: Carica papaya
Source: MapMan bin assignment (PLAZA 5.0)

Genes assigned to this bin (2):
- Cpa.g.c38368
- Cpa.g.sc12.114

MapMan bin: Cell cycle organisation > mitosis and meiosis > chromosome segregation > centromere assembly and maintenance > chromosome passenger complex (CPC) > component INCENP/WYRD
Identifier: 13.3.2.2.1.2
Parent bin: Cell cycle organisation > mitosis and meiosis > chromosome segregation > centromere assembly and maintenance > chromosome passenger complex (CPC)
